L-phenylalanine biosynthesis in Thermomicrobium roseum DSM 5159

Class: Amino-acid biosynthesis. Proteins placed by automatic annotation (unreviewed entries).

Sub-pathway: phenylpyruvate from prephenate
Step 1 of 1: prephenate dehydratase (EC 4.2.1.51). Genes: pheA (trd_0095, B9L2B3)
  prephenate + H(+) = 3-phenylpyruvate + CO2 + H2O [RHEA:21648]
